A KEGG organism pathway
Organism: Vagococcus hydrophili (Prokaryotes > Bacteria > Bacilli > Vagococcus)
Genes are placed on KEGG's reference pathway by orthology. The organism may not use every step.

[Reaction sequence 1]
1) Acetyl-CoA <=> Acetyl phosphate. Acetyl-CoA + Orthophosphate <=> CoA + Acetyl phosphate (R00230, EC 2.3.1.8). Catalysed by phosphate acetyltransferase: pta (G7082_07010); putative phosphotransacetylase: G7082_08995.
2) Acetyl phosphate <=> Acetate. ATP + Acetate <=> ADP + Acetyl phosphate (R00315, EC 2.7.2.1). Catalysed by acetate kinase: G7082_00715, G7082_03680.

[Further reactions]
Acetyl-CoA => Malonyl-CoA. ATP + Acetyl-CoA + HCO3- <=> ADP + Orthophosphate + Malonyl-CoA (R00742, EC 6.4.1.2). Catalysed by acetyl-CoA carboxylase, biotin carboxylase subunit: G7082_11640; acetyl-CoA carboxylase carboxyl transferase subunit alpha: G7082_11650; acetyl-CoA carboxylase carboxyl transferase subunit beta: G7082_11645; acetyl-CoA carboxylase biotin carboxyl carrier protein: accB (G7082_11630).
Acetoacetyl-CoA => Acetyl-CoA. 2 Acetyl-CoA <=> CoA + Acetoacetyl-CoA (R00238, EC 2.3.1.9). Catalysed by acetyl-CoA C-acetyltransferase: G7082_14625, G7082_03440, G7082_10500.
Acetyl-CoA => Pyruvate. 2 Reduced ferredoxin + Acetyl-CoA + CO2 + 2 H+ <=> 2 Oxidized ferredoxin + Pyruvate + CoA (R01196, EC 1.2.7.1). Catalysed by pyruvate-ferredoxin/flavodoxin oxidoreductase: nifJ (G7082_01080).
Acetyl-CoA => Pyruvate. Pyruvate + CoA + Oxidized flavodoxin <=> Acetyl-CoA + CO2 + Reduced flavodoxin (R10866, EC 1.2.8.1). Catalysed by pyruvate-ferredoxin/flavodoxin oxidoreductase: nifJ.
Pyruvate => Phosphoenolpyruvate. ATP + Pyruvate + Orthophosphate <=> AMP + Phosphoenolpyruvate + Diphosphate (R00206, EC 2.7.9.1). Catalysed by pyruvate, orthophosphate dikinase: ppdK (G7082_00395).
Pyruvate => Oxaloacetate. ATP + Pyruvate + HCO3- <=> ADP + Orthophosphate + Oxaloacetate (R00344, EC 6.4.1.1). Catalysed by pyruvate carboxylase: G7082_11400.
Formate + Tetrahydrofolate => 10-Formyltetrahydrofolate. Tetrahydrofolate + Formate + ATP <=> ADP + Orthophosphate + 10-Formyltetrahydrofolate (R00943, EC 6.3.4.3). Catalysed by formate--tetrahydrofolate ligase: G7082_10060.
10-Formyltetrahydrofolate => 5,10-Methenyltetrahydrofolate. 5,10-Methenyltetrahydrofolate + H2O <=> 10-Formyltetrahydrofolate + H+ (R01655, EC 3.5.4.9). Catalysed by methylenetetrahydrofolate dehydrogenase (NADP+) / methenyltetrahydrofolate cyclohydrolase: folD (G7082_02825), G7082_13515; methenyltetrahydrofolate cyclohydrolase: G7082_10055.
5,10-Methenyltetrahydrofolate => 5,10-Methylenetetrahydrofolate. 5,10-Methylenetetrahydrofolate + NADP+ <=> 5,10-Methenyltetrahydrofolate + NADPH (R01220, EC 1.5.1.5). Catalysed by methylenetetrahydrofolate dehydrogenase (NADP+) / methenyltetrahydrofolate cyclohydrolase: folD, G7082_13515.

The pathway described above: Carbon fixation pathways in prokaryotes - Vagococcus hydrophili
KEGG pathway vhy00720
Class: Metabolism > Energy metabolism

[Modules complete in this genome]
Phosphate acetyltransferase-acetate kinase pathway, acetyl-CoA => acetate (M00579)
